MapMan bin: Solute transport > channels > anion channel (QUAC/ALMT)
Species: Brassica rapa
Database: MapMan bin assignment (PLAZA 5.0)
Identifier: 24.3.11
Parent bin: Solute transport > channels

Genes assigned to this bin (17):
- BraA01t03672Z
- BraA01t04168Z
- BraA02t07426Z
- BraA02t08032Z
- BraA03t12348Z
- BraA03t14177Z
- BraA04t17650Z
- BraA05t22562Z
- BraA06t23753Z
- BraA06t24573Z
- BraA06t27451Z
- BraA07t28147Z
- BraA08t34645Z
- BraA08t35424Z
- BraA08t35425Z
- BraA09t35762Z
- BraA09t39447Z
